Cell cycle organisation > cell cycle control > cyclin-dependent regulation > cyclin activities > cyclin (CYCA)
Tripterygium wilfordii, MapMan bin assignment (PLAZA 5.0)

Identifier: 13.1.1.1.1
Parent bin: Cell cycle organisation > cell cycle control > cyclin-dependent regulation > cyclin activities

Genes assigned to this bin (8):
- TWI34G0407
- TWI12G0347
- TWI60G1274
- TWI56G0003
- TWI63G1487
- TWI32G1067
- TWI32G1340
- TWI34G2037
